Clusters of the STRING functional association network
Organism: Corchorus olitorius

Mixed, incl. Interstrand cross-link repair, and Restriction endonuclease type II-like: COLO4_37910, COLO4_25841, COLO4_21561, COLO4_19840, COLO4_14858, COLO4_12801, COLO4_11640, COLO4_11187, COLO4_09588, COLO4_08079, COLO4_06684, COLO4_06563
Restriction endonuclease type II-like, and Interstrand cross-link repair: COLO4_37910, COLO4_25841, COLO4_19840, COLO4_12801, COLO4_11640, COLO4_06684, COLO4_06563
Galactose oxidase-like, Early set domain, and Ribonuclease MRP complex: COLO4_36609, COLO4_34804, COLO4_33578, COLO4_27076, COLO4_26203, COLO4_26181, COLO4_26186, COLO4_26182, COLO4_26187, COLO4_26184, COLO4_23214, COLO4_18417, COLO4_17903, COLO4_09627, COLO4_06720
Ribonuclease MRP complex, and Galactose oxidase-like, Early set domain: COLO4_36609, COLO4_34804, COLO4_27076, COLO4_26203, COLO4_26186, COLO4_23214, COLO4_18417, COLO4_17903, COLO4_09627, COLO4_06720
Ribonuclease MRP complex, and Polymerase/histidinol phosphatase-like: COLO4_36609, COLO4_23214, COLO4_18417, COLO4_09627, COLO4_06720
Protein sumoylation, and DNA topological change: COLO4_37451, COLO4_36340, COLO4_35242, COLO4_32787, COLO4_32386, COLO4_31726, COLO4_29525, COLO4_28912, COLO4_28907, COLO4_28614, COLO4_28234, COLO4_25994, COLO4_25481, COLO4_24686, COLO4_23720, COLO4_21872, COLO4_21471, COLO4_20530, COLO4_20155, COLO4_20158, COLO4_18039, COLO4_16490, COLO4_15660, COLO4_15050, COLO4_15049, COLO4_13861, COLO4_13057, COLO4_11455, COLO4_10131, COLO4_09748, COLO4_09714, COLO4_08355, COLO4_06539, COLO4_06284, COLO4_05189, COLO4_05188, COLO4_05190, COLO4_05089, COLO4_02379
Protein sumoylation, and DNA topoisomerase, type IIA-like domain superfamily: COLO4_37451, COLO4_36340, COLO4_35242, COLO4_32386, COLO4_29525, COLO4_28912, COLO4_28907, COLO4_25994, COLO4_24686, COLO4_23720, COLO4_21872, COLO4_21471, COLO4_20530, COLO4_20155, COLO4_20158, COLO4_15660, COLO4_13861, COLO4_13057, COLO4_11455, COLO4_10131, COLO4_09714, COLO4_08355, COLO4_06539, COLO4_06284, COLO4_05189, COLO4_05188, COLO4_05190, COLO4_05089
Protein sumoylation, and Protein desumoylation: COLO4_36340, COLO4_35242, COLO4_29525, COLO4_25994, COLO4_21872, COLO4_20530, COLO4_20155, COLO4_20158, COLO4_13861, COLO4_11455, COLO4_10131, COLO4_09714, COLO4_08355, COLO4_06539, COLO4_05189, COLO4_05188, COLO4_05190, COLO4_05089
Protein sumoylation: COLO4_25994, COLO4_21872, COLO4_20155, COLO4_20158, COLO4_11455, COLO4_10131, COLO4_09714, COLO4_08355, COLO4_06539, COLO4_05189, COLO4_05188, COLO4_05190, COLO4_05089
Protein sumoylation: COLO4_25994, COLO4_21872, COLO4_20158, COLO4_11455, COLO4_10131, COLO4_06539, COLO4_05188
DNA topoisomerase, type IIA-like domain superfamily, and DNA topoisomerase I: COLO4_28907, COLO4_24686, COLO4_23720, COLO4_21471, COLO4_15660
DNA topoisomerase, type IIA, domain A, alpha-beta, and Pentapeptide repeat: COLO4_28614, COLO4_28234, COLO4_25481, COLO4_18039, COLO4_16490, COLO4_15050, COLO4_15049, COLO4_02379
Mitotic Telophase/Cytokinesis: COLO4_35931, COLO4_31942, COLO4_31507, COLO4_31049, COLO4_28490, COLO4_26949, COLO4_26681, COLO4_25779, COLO4_25352, COLO4_23905, COLO4_22916, COLO4_22003, COLO4_22001, COLO4_21400, COLO4_19085, COLO4_18366, COLO4_16384, COLO4_14102, COLO4_14074, COLO4_13736, COLO4_13081, COLO4_10396, COLO4_08158, COLO4_07334, COLO4_06118, COLO4_06117, COLO4_05888, COLO4_03878, COLO4_03454
Mitotic Telophase/Cytokinesis: COLO4_35931, COLO4_31942, COLO4_31507, COLO4_28490, COLO4_26949, COLO4_26681, COLO4_25779, COLO4_25352, COLO4_23905, COLO4_22916, COLO4_22003, COLO4_21400, COLO4_19085, COLO4_14074, COLO4_13736, COLO4_08158, COLO4_07334, COLO4_06118, COLO4_06117, COLO4_05888, COLO4_03878, COLO4_03454
Mitotic Telophase/Cytokinesis: COLO4_31942, COLO4_31507, COLO4_28490, COLO4_26949, COLO4_25779, COLO4_25352, COLO4_23905, COLO4_22916, COLO4_21400, COLO4_19085, COLO4_13736, COLO4_08158, COLO4_07334, COLO4_06118, COLO4_05888, COLO4_03878, COLO4_03454
Mitotic Telophase/Cytokinesis: COLO4_31942, COLO4_31507, COLO4_28490, COLO4_25352, COLO4_22916, COLO4_21400, COLO4_19085, COLO4_13736, COLO4_08158, COLO4_03878, COLO4_03454
Mitotic Telophase/Cytokinesis: COLO4_31942, COLO4_31507, COLO4_28490, COLO4_25352, COLO4_22916, COLO4_19085
SMC loading complex, and ScpA-like, C-terminal: COLO4_21400, COLO4_13736, COLO4_08158, COLO4_03878, COLO4_03454
Smc5-Smc6 complex, and Negative regulation of transcription by RNA polymerase II: COLO4_18366, COLO4_16384, COLO4_14102, COLO4_13081, COLO4_10396
Mixed, incl. 14-3-3 homologues, and P-type ATPase, subfamily IIIA: COLO4_38182, COLO4_37981, COLO4_36682, COLO4_36266, COLO4_36067, COLO4_32749, COLO4_32307, COLO4_32094, COLO4_31392, COLO4_27899, COLO4_27834, COLO4_26657, COLO4_25689, COLO4_23827, COLO4_23044, COLO4_22944, COLO4_19038, COLO4_17485, COLO4_16386, COLO4_16184, COLO4_15056, COLO4_14354, COLO4_13554, COLO4_12022, COLO4_11619, COLO4_11478, COLO4_09510, COLO4_08121, COLO4_05258, COLO4_04809, COLO4_03680, COLO4_03338
Mixed, incl. 14-3-3 homologues, and P-type ATPase, subfamily IIIA: COLO4_38182, COLO4_36682, COLO4_36266, COLO4_32749, COLO4_32307, COLO4_32094, COLO4_31392, COLO4_27899, COLO4_27834, COLO4_26657, COLO4_23827, COLO4_22944, COLO4_19038, COLO4_17485, COLO4_16386, COLO4_16184, COLO4_15056, COLO4_14354, COLO4_12022, COLO4_11619, COLO4_11478, COLO4_09510, COLO4_08121, COLO4_05258, COLO4_04809, COLO4_03680, COLO4_03338
Reproduction, and DNA endoreduplication: COLO4_36757, COLO4_34276, TOP6A, COLO4_24904, COLO4_24191, COLO4_22275, COLO4_22276, COLO4_20397, COLO4_20398, COLO4_18262, COLO4_18261, COLO4_16402, COLO4_14399, COLO4_12714, COLO4_10282, TOP6B, COLO4_09814, COLO4_09815, COLO4_08361, COLO4_07900, COLO4_07102
Reproduction, and Homologous chromosome pairing at meiosis: COLO4_36757, COLO4_34276, COLO4_24191, COLO4_20397, COLO4_20398, COLO4_18262, COLO4_18261, COLO4_16402, COLO4_12714, COLO4_10282, COLO4_09814, COLO4_09815, COLO4_08361, COLO4_07900, COLO4_07102
Mixed, incl. Leucine zipper with capping helix domain, and HORMA domain: COLO4_36757, COLO4_34276, COLO4_20397, COLO4_20398, COLO4_18262, COLO4_18261, COLO4_07900
Type IIB DNA topoisomerase, and Embryonic morphogenesis: COLO4_24191, COLO4_16402, COLO4_12714, COLO4_08361, COLO4_07102
Mixed, incl. 14-3-3 homologues, and P-type ATPase, subfamily IIIA: COLO4_38182, COLO4_36682, COLO4_36266, COLO4_32749, COLO4_32307, COLO4_32094, COLO4_31392, COLO4_27899, COLO4_26657, COLO4_23827, COLO4_22944, COLO4_19038, COLO4_16386, COLO4_16184, COLO4_15056, COLO4_12022, COLO4_11619, COLO4_11478, COLO4_05258, COLO4_04809, COLO4_03680, COLO4_03338
DNA topoisomerase type II (double strand cut, ATP-hydrolyzing) complex: TOP6A, COLO4_24904, COLO4_22276, COLO4_14399, TOP6B
Mixed, incl. 14-3-3 homologues, and P-type ATPase, subfamily IIIA: COLO4_36266, COLO4_32749, COLO4_32307, COLO4_32094, COLO4_31392, COLO4_26657, COLO4_19038, COLO4_16184, COLO4_12022, COLO4_11619, COLO4_11478, COLO4_04809
Mitotic sister chromatid segregation, and Microtubule motor activity: COLO4_38348, COLO4_38329, COLO4_37953, COLO4_37951, COLO4_35248, COLO4_35247, COLO4_35211, COLO4_34925, COLO4_34262, COLO4_34280, COLO4_33309, COLO4_33122, COLO4_31687, COLO4_30398, COLO4_30121, COLO4_29707, COLO4_28466, COLO4_27581, COLO4_27315, COLO4_27265, COLO4_26044, COLO4_23295, COLO4_21209, COLO4_18532, COLO4_18411, COLO4_16679, COLO4_16547, COLO4_15914, COLO4_15711, COLO4_14867, COLO4_14881, COLO4_14878, COLO4_14181, COLO4_14108, COLO4_13851, COLO4_13824, COLO4_13855, COLO4_13636, COLO4_13431, COLO4_13071, COLO4_12553, COLO4_12497, COLO4_11566, COLO4_11456, COLO4_10577, COLO4_10293, COLO4_10130, COLO4_09737, COLO4_09704, COLO4_08473, COLO4_08439, COLO4_08389, COLO4_07454, COLO4_05853, COLO4_03443
Mixed, incl. Mitotic sister chromatid segregation, and Kinesin-like protein: COLO4_38348, COLO4_38329, COLO4_37953, COLO4_37951, COLO4_35248, COLO4_35247, COLO4_35211, COLO4_34925, COLO4_34262, COLO4_34280, COLO4_33309, COLO4_33122, COLO4_30398, COLO4_30121, COLO4_29707, COLO4_28466, COLO4_27581, COLO4_27315, COLO4_27265, COLO4_21209, COLO4_18532, COLO4_18411, COLO4_16679, COLO4_16547, COLO4_15914, COLO4_15711, COLO4_14867, COLO4_14881, COLO4_14878, COLO4_14181, COLO4_14108, COLO4_13851, COLO4_13824, COLO4_13855, COLO4_13431, COLO4_13071, COLO4_12553, COLO4_12497, COLO4_11566, COLO4_11456, COLO4_10577, COLO4_10293, COLO4_10130, COLO4_09737, COLO4_09704, COLO4_08473, COLO4_08439, COLO4_08389, COLO4_05853
Mixed, incl. Mitotic sister chromatid segregation, and Microtubule-associated protein, MAP65/Ase1/PRC1: COLO4_38348, COLO4_38329, COLO4_37953, COLO4_37951, COLO4_35248, COLO4_35247, COLO4_35211, COLO4_34925, COLO4_34262, COLO4_34280, COLO4_33309, COLO4_33122, COLO4_30121, COLO4_29707, COLO4_28466, COLO4_27581, COLO4_27315, COLO4_27265, COLO4_21209, COLO4_18532, COLO4_18411, COLO4_16679, COLO4_15914, COLO4_15711, COLO4_14867, COLO4_14881, COLO4_14181, COLO4_14108, COLO4_13851, COLO4_13824, COLO4_13431, COLO4_13071, COLO4_12553, COLO4_12497, COLO4_11566, COLO4_11456, COLO4_10577, COLO4_10130, COLO4_09737, COLO4_09704, COLO4_08439, COLO4_08389, COLO4_05853
Mixed, incl. Mitotic sister chromatid segregation, and Microtubule-associated protein, MAP65/Ase1/PRC1: COLO4_38348, COLO4_38329, COLO4_37953, COLO4_37951, COLO4_35211, COLO4_34925, COLO4_34262, COLO4_34280, COLO4_33309, COLO4_33122, COLO4_30121, COLO4_29707, COLO4_28466, COLO4_27581, COLO4_27315, COLO4_27265, COLO4_18532, COLO4_18411, COLO4_16679, COLO4_15914, COLO4_15711, COLO4_14867, COLO4_14881, COLO4_14181, COLO4_14108, COLO4_13851, COLO4_13824, COLO4_13431, COLO4_13071, COLO4_12553, COLO4_12497, COLO4_11566, COLO4_10577, COLO4_09704, COLO4_08439, COLO4_08389, COLO4_05853
Mitotic sister chromatid segregation, and Peptidase C50, separase: COLO4_38348, COLO4_38329, COLO4_37953, COLO4_37951, COLO4_34262, COLO4_34280, COLO4_33309, COLO4_33122, COLO4_30121, COLO4_27581, COLO4_27315, COLO4_27265, COLO4_18411, COLO4_16679, COLO4_15914, COLO4_15711, COLO4_14867, COLO4_14181, COLO4_14108, COLO4_13851, COLO4_13824, COLO4_13431, COLO4_13071, COLO4_12497, COLO4_11566, COLO4_10577, COLO4_09704, COLO4_08439, COLO4_08389, COLO4_05853
NMS complex, and Peptidase C50, separase: COLO4_38348, COLO4_38329, COLO4_34280, COLO4_33122, COLO4_30121, COLO4_27581, COLO4_18411, COLO4_16679, COLO4_15711, COLO4_14867, COLO4_13071, COLO4_12497, COLO4_10577, COLO4_08439, COLO4_05853
NMS complex, and Peptidase family C50: COLO4_38348, COLO4_38329, COLO4_34280, COLO4_33122, COLO4_30121, COLO4_15711, COLO4_14867, COLO4_13071, COLO4_10577, COLO4_08439
NMS complex, and Peptidase family C50: COLO4_38348, COLO4_38329, COLO4_34280, COLO4_15711, COLO4_14867
NMS complex: COLO4_33122, COLO4_30121, COLO4_13071, COLO4_10577, COLO4_08439
14-3-3 homologues, and Phosphatidylethanolamine-binding, conserved site: COLO4_32749, COLO4_32094, COLO4_16184, COLO4_12022, COLO4_11478
Condensin complex, and Condensin complex subunit 1, C-terminal: COLO4_37953, COLO4_33309, COLO4_14108, COLO4_13851, COLO4_13824, COLO4_13431, COLO4_11566, COLO4_09704
Mixed, incl. Microtubule depolymerization, and Kinesin-like protein KIF11-like: COLO4_35211, COLO4_34925, COLO4_29707, COLO4_28466, COLO4_18532
